Clusters of the STRING functional association network
Organism: Malus domestica

Mitochondrial fission, and Purple acid Phosphatase, N-terminal domain: DVH24_040297, DVH24_040298, DVH24_034958, DVH24_000734, DVH24_002769
Mixed, incl. Fibronectin type III, and Endopeptidase inhibitor activity: DVH24_019157, DVH24_034957, DVH24_034948, DVH24_037573, DVH24_009099, DVH24_037862
Phosphate ion homeostasis, and Protein ENHANCED DISEASE RESISTANCE 2-like: DVH24_029093, DVH24_003643, DVH24_015866, DVH24_015867, DVH24_017723
Cellular response to water stimulus, and Receptor-like cytosolic serine/threonine-protein kinase RBK1/2/STUNTED: DVH24_036679, DVH24_003491, DVH24_014386, DVH24_015253, DVH24_004276
Mixed, incl. Tryptophan/tyrosine permease family, and Dynamin, GTPase region, conserved site: DVH24_031225, DVH24_028428, DVH24_015623, DVH24_012596, DVH24_019433, DVH24_036513, DVH24_032083, DVH24_032082, DVH24_013655, DVH24_013830, DVH24_014227, DVH24_035763, DVH24_017718, DVH24_025823, DVH24_009868, DVH24_014472, DVH24_014471
Tryptophan/tyrosine permease family, and Dynamin, GTPase region, conserved site: DVH24_028428, DVH24_012596, DVH24_019433, DVH24_032083, DVH24_032082, DVH24_013655, DVH24_013830, DVH24_035763, DVH24_025823, DVH24_014472, DVH24_014471
Biogenesis of lysosome-related organelles complex-1, subunit 2, and Dynamin, GTPase region, conserved site: DVH24_019433, DVH24_032082, DVH24_013655, DVH24_013830, DVH24_025823
Inorganic H+ pyrophosphatase, and Tryptophan/tyrosine permease family: DVH24_031225, DVH24_015623, DVH24_036513, DVH24_014227, DVH24_017718
Acid phosphatase activity, and ATP-binding cassette transporter, PDR-like subfamily G, domain 1: DVH24_027387, DVH24_007357, DVH24_029370, DVH24_019660, DVH24_041313, DVH24_004936, DVH24_004937, DVH24_027055, DVH24_028598, DVH24_028595, DVH24_028597, DVH24_028594, DVH24_017424, DVH24_000258, DVH24_028592, DVH24_020401, DVH24_009620, DVH24_008719, DVH24_009098, DVH24_010857, DVH24_014865, DVH24_001159, DVH24_038207, DVH24_026028, DVH24_033620
Purple acid phosphatase-like, and Probable inactive purple acid phosphatase 14/16/28/29: DVH24_019660, DVH24_004936, DVH24_004937, DVH24_027055, DVH24_028595, DVH24_028597, DVH24_028594, DVH24_028592, DVH24_008719, DVH24_009098, DVH24_033620
Purple acid phosphatase-like, and Probable inactive purple acid phosphatase 14/16/28/29: DVH24_004937, DVH24_028595, DVH24_028594, DVH24_008719, DVH24_009098, DVH24_033620
Outer mitochondrial membrane organization, and Acid phosphatase activity: DVH24_007357, DVH24_029370, DVH24_041313, DVH24_028598, DVH24_017424, DVH24_009620, DVH24_014865, DVH24_001159, DVH24_038207, DVH24_026028
Outer mitochondrial membrane organization, and Acid phosphatase activity: DVH24_028598, DVH24_017424, DVH24_009620, DVH24_038207, DVH24_026028
Mixed, incl. Sulfite exporter TauE/SafE, and Nodulin-like: DVH24_027653, DVH24_031441, DVH24_031457, DVH24_012132, DVH24_012329, DVH24_001641, DVH24_003374, DVH24_017299, DVH24_041709, DVH24_014328, DVH24_022133, DVH24_034676, DVH24_034384, DVH24_031603, DVH24_000201, DVH24_000590, DVH24_020872, DVH24_033477, DVH24_024549, DVH24_016019, DVH24_016180, DVH24_008812, DVH24_016008, DVH24_008810, DVH24_009727, DVH24_010110, DVH24_011129, DVH24_011449, DVH24_006706, DVH24_017960, DVH24_017970, DVH24_025916, DVH24_018209, DVH24_017964, DVH24_017955
Mixed, incl. Sulfite exporter TauE/SafE, and Calcium/proton exchanger: DVH24_031441, DVH24_031457, DVH24_012132, DVH24_012329, DVH24_001641, DVH24_003374, DVH24_017299, DVH24_041709, DVH24_014328, DVH24_034676, DVH24_034384, DVH24_000201, DVH24_020872, DVH24_024549, DVH24_016019, DVH24_016008, DVH24_009727, DVH24_010110, DVH24_011449, DVH24_025916, DVH24_018209
Mixed, incl. Sulfite exporter TauE/SafE, and Outer mitochondrial membrane organization: DVH24_031441, DVH24_031457, DVH24_001641, DVH24_003374, DVH24_014328, DVH24_000201, DVH24_016019, DVH24_018209
Sulfite exporter TauE/SafE, and E3 ubiquitin-protein ligase SINA-like, plant: DVH24_012132, DVH24_012329, DVH24_034384, DVH24_020872, DVH24_010110
Mixed, incl. Phagocytic vesicle, and Nodulin-like: DVH24_022133, DVH24_031603, DVH24_016180, DVH24_008810, DVH24_011129, DVH24_006706, DVH24_017960, DVH24_017970, DVH24_017964, DVH24_017955
Phagocytic vesicle, and Non-haem dioxygenase in morphine synthesis N-terminal: DVH24_022133, DVH24_016180, DVH24_011129, DVH24_006706, DVH24_017955
Mixed, incl. Glycoside hydrolase family 18, catalytic domain, and Beta-glucanase activity: DVH24_028386, DVH24_037100, DVH24_028279, DVH24_007192, DVH24_028384, DVH24_028278, DVH24_037148, DVH24_037139, DVH24_012178, DVH24_029009, DVH24_012786, DVH24_029010, DVH24_029015, DVH24_029013, DVH24_029012, DVH24_029014, DVH24_039656, DVH24_039632, DVH24_040691, DVH24_041204, DVH24_017187, DVH24_032236, DVH24_000133, DVH24_032125, DVH24_032235, DVH24_032237, DVH24_032183, DVH24_032234, DVH24_020202, DVH24_031870, DVH24_031920, DVH24_021048, DVH24_020424, DVH24_014182, DVH24_024084, DVH24_024749, DVH24_024839, DVH24_024837, DVH24_024845, DVH24_010498, DVH24_010496, DVH24_001540, DVH24_014725, DVH24_006757, DVH24_006218, DVH24_006534, DVH24_017638, DVH24_038157, DVH24_009821, DVH24_006649, DVH24_017637, DVH24_022480, DVH24_025639, DVH24_023155, DVH24_022469, DVH24_022466, MAN2, MAN3, WRKY6, MdJa1
Mixed, incl. Glycoside hydrolase family 18, catalytic domain, and Beta-glucanase activity: DVH24_028386, DVH24_028279, DVH24_028384, DVH24_028278, DVH24_037148, DVH24_037139, DVH24_012178, DVH24_029009, DVH24_012786, DVH24_029010, DVH24_029015, DVH24_029012, DVH24_029014, DVH24_039656, DVH24_041204, DVH24_032236, DVH24_000133, DVH24_032125, DVH24_032235, DVH24_032237, DVH24_032183, DVH24_032234, DVH24_020202, DVH24_031870, DVH24_021048, DVH24_020424, DVH24_014182, DVH24_024084, DVH24_024749, DVH24_024839, DVH24_024837, DVH24_010498, DVH24_010496, DVH24_014725, DVH24_006757, DVH24_006218, DVH24_017638, DVH24_038157, DVH24_009821, DVH24_017637, DVH24_022480, DVH24_025639, DVH24_023155, DVH24_022469, DVH24_022466, MAN2, MAN3
Mixed, incl. Beta-glucanase activity, and Glycosyl hydrolases family 18 (GH18) active site: DVH24_028386, DVH24_028384, DVH24_037148, DVH24_037139, DVH24_012178, DVH24_041204, DVH24_000133, DVH24_032125, DVH24_020202, DVH24_031870, DVH24_021048, DVH24_014182, DVH24_024839, DVH24_024837, DVH24_010498, DVH24_010496, DVH24_006757, DVH24_006218, DVH24_009821, DVH24_022480, DVH24_025639, DVH24_022469, DVH24_022466, MAN2, MAN3
Beta-glucanase activity, and Mannan endo-1,4-beta-mannosidase-like: DVH24_028386, DVH24_028384, DVH24_037148, DVH24_037139, DVH24_032125, DVH24_020202, DVH24_031870, DVH24_014182, DVH24_024839, DVH24_024837, DVH24_006757, DVH24_022480, DVH24_022469, MAN2, MAN3
Beta-glucanase activity, and Glycosyl hydrolases family 18 (GH18) active site: DVH24_028386, DVH24_037148, DVH24_037139, DVH24_031870, DVH24_014182, DVH24_024839, DVH24_024837, DVH24_022480, DVH24_022469
Mannan endo-1,4-beta-mannosidase-like, and Beta-glucanase activity: DVH24_028384, DVH24_032125, DVH24_020202, DVH24_006757, MAN2, MAN3
Mixed, incl. Chitinase Cts1-like, and Plant PDR ABC transporter associated: DVH24_012178, DVH24_041204, DVH24_000133, DVH24_021048, DVH24_010498, DVH24_010496, DVH24_006218, DVH24_009821, DVH24_025639, DVH24_022466
Plant PDR ABC transporter associated, and Chitinase Cts1-like: DVH24_041204, DVH24_021048, DVH24_010498, DVH24_010496, DVH24_009821
Mixed, incl. Chitinase insertion domain superfamily, and LysM domain: DVH24_028279, DVH24_028278, DVH24_029009, DVH24_012786, DVH24_029010, DVH24_029015, DVH24_029012, DVH24_029014, DVH24_039656, DVH24_032236, DVH24_032235, DVH24_032237, DVH24_032183, DVH24_032234, DVH24_020424, DVH24_024084, DVH24_024749, DVH24_014725, DVH24_017638, DVH24_038157, DVH24_017637, DVH24_023155
Mixed, incl. Glyco_18, and LysM domain: DVH24_028279, DVH24_028278, DVH24_012786, DVH24_029010, DVH24_029014, DVH24_039656, DVH24_032236, DVH24_032235, DVH24_032237, DVH24_032183, DVH24_032234, DVH24_020424, DVH24_024084, DVH24_014725, DVH24_017638, DVH24_017637, DVH24_023155
Mixed, incl. Glyco_18, and CS/DS degradation: DVH24_028279, DVH24_012786, DVH24_029010, DVH24_029014, DVH24_039656, DVH24_032237, DVH24_032234, DVH24_020424, DVH24_024084, DVH24_014725, DVH24_017638, DVH24_023155
Chitinase insertion domain superfamily, and CS/DS degradation: DVH24_012786, DVH24_029010, DVH24_039656, DVH24_020424, DVH24_024084, DVH24_014725, DVH24_023155
Mixed, incl. Conserved mid region of cactin, and mRNA splicing factor Cwf18-like: DVH24_031253, DVH24_031240, DVH24_007480, DVH24_030216, DVH24_019042, DVH24_023406, DVH24_019841, DVH24_004758, DVH24_009004, DVH24_009216, DVH24_034101, DVH24_033980
Mixed, incl. Dof zinc finger protein, and Chitinase Cts1-like: DVH24_037100, DVH24_007192, DVH24_039632, DVH24_040691, DVH24_017187, DVH24_031920, DVH24_024845, DVH24_001540, WRKY6, MdJa1
Chitinase Cts1-like, and Dof zinc finger protein: DVH24_007192, DVH24_039632, DVH24_040691, DVH24_017187, DVH24_024845
Mixed, incl. mRNA splicing factor Cwf18-like, and Conserved mid region of cactin: DVH24_030216, DVH24_023406, DVH24_004758, DVH24_009004, DVH24_009216, DVH24_034101
Mixed, incl. Lysosomal transport, and Other glycan degradation: DVH24_028305, DVH24_007650, DVH24_007730, DVH24_037475, DVH24_033684, DVH24_025221, DVH24_033680, DVH24_039548, DVH24_002149, DVH24_004704, DVH24_040889, DVH24_040891, DVH24_040892, MLO-2, DVH24_036629, DVH24_041160, MLO-3, DVH24_036951, DVH24_003666, DVH24_036616, DVH24_005652, DVH24_013182, DVH24_005746, DVH24_017161, DVH24_017153, DVH24_017388, DVH24_034316, DVH24_034317, DVH24_032195, DVH24_031548, DVH24_023983, DVH24_013649, DVH24_024421, DVH24_016098, DVH24_008441, DVH24_009992, DVH24_011581, DVH24_010467, DVH24_001442, DVH24_002888, DVH24_003793, DVH24_002572, DVH24_015161, DVH24_038202, DVH24_038929, DVH24_039019, DVH24_022655
Mixed, incl. Lysosomal transport, and Other glycan degradation: DVH24_028305, DVH24_007650, DVH24_007730, DVH24_037475, DVH24_033684, DVH24_025221, DVH24_039548, DVH24_002149, DVH24_004704, DVH24_040891, DVH24_040892, MLO-2, DVH24_036629, DVH24_041160, MLO-3, DVH24_036951, DVH24_003666, DVH24_036616, DVH24_005652, DVH24_013182, DVH24_017161, DVH24_017153, DVH24_017388, DVH24_034316, DVH24_034317, DVH24_032195, DVH24_031548, DVH24_013649, DVH24_024421, DVH24_016098, DVH24_008441, DVH24_009992, DVH24_011581, DVH24_010467, DVH24_001442, DVH24_002888, DVH24_002572, DVH24_015161, DVH24_038202, DVH24_038929, DVH24_022655
Mixed, incl. Lysosomal transport, and Other glycan degradation: DVH24_007650, DVH24_007730, DVH24_037475, DVH24_025221, DVH24_039548, DVH24_002149, DVH24_004704, DVH24_040891, DVH24_040892, MLO-2, DVH24_036629, DVH24_041160, MLO-3, DVH24_036951, DVH24_003666, DVH24_036616, DVH24_013182, DVH24_017161, DVH24_034316, DVH24_034317, DVH24_031548, DVH24_024421, DVH24_016098, DVH24_008441, DVH24_009992, DVH24_010467, DVH24_001442, DVH24_002572, DVH24_015161, DVH24_038929, DVH24_022655
Other glycan degradation, and Glycoside hydrolase, family 27: DVH24_007650, DVH24_037475, DVH24_002149, DVH24_040891, DVH24_040892, MLO-2, DVH24_036629, MLO-3, DVH24_017161, DVH24_034316, DVH24_034317, DVH24_031548, DVH24_024421, DVH24_008441, DVH24_038929, DVH24_022655
Fucosidase activity, and Lysosomal oligosaccharide catabolism: DVH24_007650, DVH24_037475, DVH24_040892, DVH24_017161, DVH24_034316, DVH24_034317, DVH24_031548, DVH24_024421, DVH24_008441, DVH24_038929, DVH24_022655
